L-alanine degradation via transaminase pathway in Sporormia fimetaria CBS 119925

Class: Amino-acid degradation. Proteins placed by automatic annotation (unreviewed entries).

Other members. Genes: M011DRAFT_156802 (A0A6A6V2H3)
